Cholesterol biosynthesis in Caenorhabditis brenneri

Class: Steroid biosynthesis. Proteins placed by automatic annotation (unreviewed entries).

Member: diphosphomevalonate decarboxylase (EC 4.1.1.33). Genes: CAEBREN_16120 (G0MQ62), CAEBREN_16419 (G0P9C0)
  (R)-5-diphosphomevalonate + ATP = isopentenyl diphosphate + ADP + CO2 + phosphate [RHEA:23732]
